# Phytohormone action > auxin > biosynthesis > indole-3-acetamide (IAM) pathway

Organism: Solanum tuberosum
Source: MapMan bin assignment (PLAZA 5.0)

Phytohormone action > auxin > biosynthesis > indole-3-acetamide (IAM) pathway > indole-3-acetamide hydrolase (1):
- LOC102584904 (amidase 1)

Identifier: 11.2.1.2
Parent bin: Phytohormone action > auxin > biosynthesis
Child terms with annotated genes: Phytohormone action > auxin > biosynthesis > indole-3-acetamide (IAM) pathway > indole-3-acetamide hydrolase (1)
